Myo-inositol degradation into D-glucuronate in Aspergillus sclerotiicarbonarius CBS 121057

Class: Polyol metabolism. Proteins placed by automatic annotation (unreviewed entries).

Sub-pathway: D-glucuronate from myo-inositol
Step 1 of 1: inositol oxygenase (EC 1.13.99.1). Genes: BO78DRAFT_454213 (A0A319DX96), BO78DRAFT_470265 (A0A319E6W6)
  myo-inositol + O2 = D-glucuronate + H2O + H(+) [RHEA:23696]
